Mitophagy - animal - Lutzomyia longipalpis
KEGG pathway lll04137
Organism: Lutzomyia longipalpis (Eukaryotes > Animals > Insects > Diptera)
Derived from the reference map by orthology, which does not show that the pathway is active here.
Only part of this genome's gene assignments is listed here.
Class: Cellular Processes > Transport and catabolism

## Interactions and regulation (reference wiring, genes placed by orthology)
  Key: -> activation, -| inhibition, => induced expression, =| repressed expression, --- binding, -+- dissociation, ..> indirect effect, -/- lost interaction, ... state change.
  129793646 [AMFR] -> the complex of RpL40/RpS27A/129797527 [UBB_C] + Marf group (Marf, Miro, Tom70, 129792826 [FKBP8]) (ubiquitination)
  Smurf -> the complex of RpL40/RpS27A/129797527 [UBB_C] + Marf group (ubiquitination)
  the complex of Pink1 + 129787620 [TOM40] + Tom70 + 129795177 [TOM20] -> 129793563 [SIAH1]; ari-1; Atg6
  the complex of Pink1 + 129787620 [TOM40] + Tom70 + 129795177 [TOM20] -> park (phosphorylation)
  ari-1 -> the complex of RpL40/RpS27A/129797527 [UBB_C] + Marf group (ubiquitination)
  129793563 [SIAH1] -> the complex of RpL40/RpS27A/129797527 [UBB_C] + Marf group (ubiquitination)
  park -> the complex of RpL40/RpS27A/129797527 [UBB_C] + Marf group (ubiquitination)
  park -| Marf
  HUWE1 -> the complex of RpL40/RpS27A/129797527 [UBB_C] + Marf group (ubiquitination)
  Usp8 -> park
  Usp30 -| Marf group
  CkIIalpha/CkIIbeta -| 129789967 [FUNDC1] (phosphorylation)
  129789967 [FUNDC1] --- 129794938 [GABARAP]/129790482 [MAP1LC]
  Src64B -| 129789967 [FUNDC1] (phosphorylation)
  Pgam5 -| 129789967 [FUNDC1] (dephosphorylation)
  BNIP3 --- 129794938 [GABARAP]/129790482 [MAP1LC]
  129791707 [EIF2AK3] -> eIF2alpha (phosphorylation)
  eIF2alpha -> crc
  crc => park
  Ras85D/Ras64B -> sima (indirect effect)
  sima => BNIP3
  bsk -> Jra (phosphorylation)
  129792826 [FKBP8] --- 129794938 [GABARAP]/129790482 [MAP1LC]
  129787988 [SAM50] --- 129794938 [GABARAP]/129790482 [MAP1LC]
  Phb2 --- 129794938 [GABARAP]/129790482 [MAP1LC]
  Rabex-5 -> Rab5
  the complex of Mon1 + Ccz1 -> Rab7
  park -> 129793902 [MITF] (indirect effect)
  Tbc1d15-17 -> Rab7

## Genes
  RpL40 (129790410): ubiquitin-large subunit ribosomal protein L40e [K02927]
  RpS27A (129789144): ubiquitin-small subunit ribosomal protein S27Ae [K02977]
  CkIIalpha (129790028): casein kinase II subunit alpha [K03097; EC 2.7.11.1]
  CkIIbeta (129796878): casein kinase II subunit beta [K03115]
  eIF2alpha (129796452): translation initiation factor 2 subunit 1 [K03237]
  crc (129789065): cyclic AMP-dependent transcription factor ATF-4 [K04374]
  bsk (129790306): mitogen-activated protein kinase 8/9/10 (c-Jun N-terminal kinase) [K04440; EC 2.7.11.24]
  Jra (129785887): transcription factor AP-1 [K04448]
  129793563: E3 ubiquitin-protein ligase SIAH1 [K04506; EC 2.3.2.27]
  park (129791900): parkin [K04556; EC 2.3.2.31]
  Smurf (129795469): E3 ubiquitin ligase SMURF1/2 [K04678; EC 2.3.2.26]
  IKKepsilon (129791291): TANK-binding kinase 1 [K05410; EC 2.7.11.10]
  Pink1 (129794789): PTEN induced putative kinase 1 [K05688; EC 2.7.11.1]
  Src64B (129796116): tyrosine-protein kinase Src [K05704; EC 2.7.10.2]
  Marf (129797341): mitofusin 2 [K06030; EC 3.6.5.-]
  129787988: SAM50-like protein CG7639 [K07277]
  Ras85D (129794672): GTPase KRas [K07827]
  Ras64B (129797062): Ras-related protein R-Ras2 [K07830]
  Miro (129787191): mitochondrial Rho GTPase 1 [K07870; EC 3.6.5.-]
  Rab5 (129789961): Ras-related protein Rab-5B [K07888]
  Rab7 (129797724): Ras-related protein Rab-7A [K07897; EC 3.6.5.2]
  sima (129787046): hypoxia-inducible factor 1 alpha [K08268]
  Atg6 (129787984): beclin [K08334]
  129794938: GABA(A) receptor-associated protein [K08341]
  129797527: ubiquitin B/C [K08770]
  129791707: eukaryotic translation initiation factor 2-alpha kinase 3 [K08860; EC 2.7.11.1]
  foxo (129787216): forkhead box protein O3 [K09408]
  129793902: microphthalmia-associated transcription factor [K09455]
  129792826: FK506-binding protein 8 [K09574; EC 5.2.1.8]
  129790482: microtubule-associated protein 1 light chain [K10435]
  HUWE1 (129793789): E3 ubiquitin-protein ligase HUWE1 [K10592; EC 2.3.2.26]
  129793646: E3 ubiquitin-protein ligase AMFR [K10636; EC 2.3.2.36]
  129787620: mitochondrial import receptor subunit TOM40 homolog 1-like [K11518]
  Usp8 (129796545): ubiquitin carboxyl-terminal hydrolase 8 [K11839; EC 3.4.19.12]
  Usp30 (129788736): ubiquitin carboxyl-terminal hydrolase 30 homolog [K11851; EC 3.4.19.12]
  ari-1 (129786067): ariadne-1 [K11968; EC 2.3.2.31]
  TER94 (129792580): transitional endoplasmic reticulum ATPase [K13525]
  BNIP3 (129787060): BCL2/adenovirus E1B 19 kDa protein-interacting protein 3 isoform X1 [K15464]
  Pgam5 (129797684): serine/threonine-protein phosphatase PGAM5 [K15637; EC 3.1.3.16]
  Phb2 (129792848): prohibitin 2 [K17081]
  Tom70 (129792189): mitochondrial import receptor subunit TOM70 [K17768]
  129795177: mitochondrial import receptor subunit TOM20 homolog [K17770]
  Atg9 (129796058): autophagy-related protein 9 [K17907]
  129789967: FUN14 domain-containing protein 1 [K17986]
  Rabex-5 (129792587): Rab5 GDP/GTP exchange factor [K20131]
  Tbc1d15-17 (129790191): TBC1 domain family member 15 [K20168]
  Mon1 (129788737): vacuolar fusion protein MON1 [K20195]
  Ccz1 (129793505): vacuolar fusion protein CCZ1, animal type [K27045]
